Organism: Desulfosporosinus orientis DSM 765, genome GCF_000235605.1 (Clostridia); 10 of 14 orthologous groups of one pathway present.

- GlnS, Glutamyl-tRNA synthetase (COG0008; EC 6.1.1.17): DESOR_RS01090 (WP_014182770.1, 487 aa), DESOR_RS21520 (WP_014186703.1, 490 aa), DESOR_RS26790 (WP_014187741.1, 552 aa)
  tRNA(Glu) + L-glutamate + ATP = L-glutamyl-tRNA(Glu) + AMP + diphosphate
- HemA, Glutamyl-tRNA reductase (COG0373; EC 1.2.1.70): DESOR_RS06405 (WP_014183791.1, 445 aa)
  (S)-4-amino-5-oxopentanoate + tRNA(Glu) + NADP(+) = L-glutamyl-tRNA(Glu) + NADPH + H(+)
- HemL, Glutamate-1-semialdehyde aminotransferase (COG0001; EC 5.4.3.8): DESOR_RS06440 (WP_014183798.1, 429 aa)
  (S)-4-amino-5-oxopentanoate = 5-aminolevulinate
- HemB, Delta-aminolevulinic acid dehydratase (porphobilinogen synthase) (COG0113; EC 4.2.1.24): DESOR_RS06425 (WP_014183795.1, 325 aa)
  2 5-aminolevulinate = porphobilinogen + 2 H2O + H(+)
- HemC, Porphobilinogen deaminase (COG0181; EC 2.5.1.61): DESOR_RS06410 (WP_014183792.1, 303 aa)
  4 porphobilinogen + H2O = hydroxymethylbilane + 4 NH4(+)
- HemD, Uroporphyrinogen-III synthase (COG1587; EC 4.2.1.75): DESOR_RS06415 (WP_014183793.1, 501 aa)
  hydroxymethylbilane = uroporphyrinogen III + H2O
- HemE, Uroporphyrinogen-III decarboxylase (COG0407; EC 4.1.1.37): DESOR_RS03925 (WP_014183311.1, 296 aa), DESOR_RS06980 (WP_014183905.1, 325 aa), DESOR_RS07595 (WP_014184025.1, 291 aa), DESOR_RS07600 (WP_014184026.1, 357 aa), DESOR_RS07610 (WP_014184028.1, 342 aa), DESOR_RS07845 (WP_014184073.1, 458 aa), DESOR_RS10140 (WP_014184504.1, 384 aa), DESOR_RS11465 (WP_014184756.1, 380 aa), DESOR_RS11475 (WP_014184759.1, 385 aa), DESOR_RS12095 (WP_014184868.1, 356 aa), DESOR_RS12600 (WP_014184968.1, 384 aa), DESOR_RS12655 (WP_014184979.1, 384 aa), DESOR_RS13810 (WP_014185203.1, 354 aa), DESOR_RS14195 (WP_014185281.1, 369 aa), DESOR_RS16945 (WP_014185810.1, 351 aa), DESOR_RS18920 (WP_014186191.1, 390 aa), DESOR_RS19915 (WP_014186390.1, 325 aa), DESOR_RS20440 (WP_014186496.1, 327 aa), DESOR_RS24870 (WP_014187360.1, 326 aa), DESOR_RS27560 (WP_014186630.1, 380 aa)
  uroporphyrinogen III + 4 H(+) = coproporphyrinogen III + 4 CO2
- HemN, Coproporphyrinogen III oxidase, SAM-dependent (COG0635; EC 1.3.98.3): DESOR_RS24110 (WP_014187208.1, 387 aa)
  coproporphyrinogen III + 2 S-adenosyl-L-methionine = protoporphyrinogen IX + 2 5'-deoxyadenosine + 2 L-methionine + 2 CO2
- FldA, Protoporphyrinogen IX dehydrogenase (menaquionone) (COG0716; EC 1.3.5.3): DESOR_RS05735 (WP_014183660.1, 270 aa), DESOR_RS13200 (WP_148265272.1, 300 aa), DESOR_RS15290 (WP_014185484.1, 267 aa), DESOR_RS17325 (WP_014185882.1, 277 aa)
  protoporphyrinogen IX + 3 a quinone = protoporphyrin IX + 3 a quinol
- CysG2, Siroheme synthase (precorrin-2 oxidase/ferrochelatase domain) (COG1648; EC 1.3.1.76): DESOR_RS06400 (WP_014183790.1, 212 aa)
  precorrin-2 + NAD(+) = sirohydrochlorin + NADH + 2 H(+)
Not found in this genome: HemF (COG0408), HemY (COG1232), HemJ (COG1981), HemH (COG0276)

Pathway or system: Heme biosynthesis.
